Organism: Methylobacterium oryzae CBMB20. Proteins placed by automatic annotation (unreviewed entries).

Member: preQ1 synthase (EC 1.7.1.13). Genes: queF (MOC_1200, A0A089NR06)
  7-aminomethyl-7-carbaguanine + 2 NADP(+) = 7-cyano-7-carbaguanine + 2 NADPH + 3 H(+) [RHEA:13409]
Member: tRNA-guanosine(34) preQ1 transglycosylase (EC 2.4.2.29). Genes: tgt (MOC_0018, A0A089NPH6)
  7-aminomethyl-7-carbaguanine + guanosine(34) in tRNA = 7-aminomethyl-7-carbaguanosine(34) in tRNA + guanine [RHEA:24104]
Member: S-adenosylmethionine:tRNA ribosyltransferase-isomerase (EC 2.4.99.17). Genes: queA (MOC_0019, A0A089PZH1)
  7-aminomethyl-7-carbaguanosine(34) in tRNA + S-adenosyl-L-methionine = epoxyqueuosine(34) in tRNA + adenine + L-methionine + 2 H(+) [RHEA:32155]

Pathway: tRNA-queuosine biosynthesis (trna modification) in Methylobacterium oryzae CBMB20.
